Clusters of the STRING functional association network
Organism: Laodelphax striatellus

Acyl chain remodelling of PC, and Glycerophospholipid catabolism: A0A482WI50 (Uncharacterized protein); A0A482WLT1 (GP-PDE domain-containing protein); A0A482WQU5 (Phospholipase A(2)); A0A482WTI3 (PA2c domain-containing protein); A0A482X107 (PlsC domain-containing protein); A0A482X1K0 (Uncharacterized protein); A0A482X3L8 (PA2c domain-containing protein); A0A482X6Z5 (Uncharacterized protein); A0A482X751 (GP-PDE domain-containing protein); A0A482X800 (Uncharacterized protein); A0A482X8W3 (Uncharacterized protein); A0A482XC47 (1-alkyl-2-acetylglycerophosphocholine esterase); A0A482XCJ1 (Uncharacterized protein); A0A482XEW9 (Uncharacterized protein); A0A482XGS9 (Lipase_GDSL domain-containing protein); A0A482XH09 (Uncharacterized protein); A0A482XHX3 (Abhydrolase_2 domain-containing protein); A0A482XIV3 (Lipase_GDSL domain-containing protein); A0A482XJJ5 (Lipase_GDSL domain-containing protein); A0A482XK93 (Lipase_GDSL domain-containing protein); A0A482XNT1 (GP-PDE domain-containing protein); A0A482XSI8 (Uncharacterized protein)
Phospholipase A2 activity, and Glycerophospholipid catabolism: A0A482WI50 (Uncharacterized protein); A0A482WLT1 (GP-PDE domain-containing protein); A0A482WQU5 (Phospholipase A(2)); A0A482WTI3 (PA2c domain-containing protein); A0A482X107 (PlsC domain-containing protein); A0A482X1K0 (Uncharacterized protein); A0A482X3L8 (PA2c domain-containing protein); A0A482X751 (GP-PDE domain-containing protein); A0A482X8W3 (Uncharacterized protein); A0A482XC47 (1-alkyl-2-acetylglycerophosphocholine esterase); A0A482XCJ1 (Uncharacterized protein); A0A482XEW9 (Uncharacterized protein); A0A482XH09 (Uncharacterized protein); A0A482XHX3 (Abhydrolase_2 domain-containing protein); A0A482XIV3 (Lipase_GDSL domain-containing protein); A0A482XNT1 (GP-PDE domain-containing protein)
Calcium-dependent phospholipase A2 activity, and N-acylethanolamine metabolic process: A0A482WLT1 (GP-PDE domain-containing protein); A0A482WTI3 (PA2c domain-containing protein); A0A482X3L8 (PA2c domain-containing protein); A0A482XCJ1 (Uncharacterized protein); A0A482XEW9 (Uncharacterized protein)
Mixed, incl. Unconventional class IX myosin, and Negative regulation of stress fiber assembly: A0A482WHL9 (BTB domain-containing protein); A0A482WNP3 (Uncharacterized protein); A0A482WNU3 (Uncharacterized protein); A0A482WNW8 (Myosin motor domain-containing protein); A0A482WS74 (CRIB domain-containing protein); A0A482WVF4 (Uncharacterized protein); A0A482XD85 (Rho-GAP domain-containing protein); A0A482XLC2 (Rho-GAP domain-containing protein); A0A482XMF8 (Uncharacterized protein); A0A482XT27 (Myosin motor domain-containing protein)
Mixed, incl. Glycerophosphoryl diester phosphodiesterase family, and Phospholipase A2: A0A482WI50 (Uncharacterized protein); A0A482WQU5 (Phospholipase A(2)); A0A482X8W3 (Uncharacterized protein); A0A482XH09 (Uncharacterized protein); A0A482XHX3 (Abhydrolase_2 domain-containing protein); A0A482XNT1 (GP-PDE domain-containing protein)
Myosin head (motor domain), and Negative regulation of stress fiber assembly: A0A482WHL9 (BTB domain-containing protein); A0A482WNU3 (Uncharacterized protein); A0A482WNW8 (Myosin motor domain-containing protein); A0A482XLC2 (Rho-GAP domain-containing protein); A0A482XT27 (Myosin motor domain-containing protein)
Ceramide metabolic process, and Sphingoid metabolic process: A0A482WG30 (Glucosylceramidase); A0A482WHA6 (Sphingomyelin phosphodiesterase); A0A482WN22 (Aminotran_1_2 domain-containing protein); A0A482WPT8 (Uncharacterized protein); A0A482WPX8 (Uncharacterized protein); A0A482WS11 (DAGKc domain-containing protein); A0A482WV33 (Endo/exonuclease/phosphatase domain-containing protein); A0A482WVQ2 (SAM domain-containing protein); A0A482WWB4 (Uncharacterized protein); A0A482WWI2 (Uncharacterized protein); A0A482WWJ3 (Glucosylceramidase); A0A482WXC2 (Neutral ceramidase); A0A482WYZ2 (acidPPc domain-containing protein); A0A482X1H4 (Uncharacterized protein); A0A482X262 (Uncharacterized protein); A0A482X270 (Uncharacterized protein); A0A482X2R6 (Aminotran_1_2 domain-containing protein); A0A482X5D4 (Uncharacterized protein); A0A482X693 (Uncharacterized protein); A0A482X7B8 (Uncharacterized protein); A0A482X8X6 (Uncharacterized protein); A0A482XDA6 (Alkaline ceramidase); A0A482XE72 (acidPPc domain-containing protein); A0A482XJI7 (Glucosylceramidase); A0A482XK73 (PAP2_C domain-containing protein); A0A482XMY5 (DAGKc domain-containing protein); A0A482XSB9 (Non-lysosomal glucosylceramidase); A0A482XV04 (Sphingomyelin phosphodiesterase)
Ceramide metabolic process, and Sphingoid metabolic process: A0A482WG30 (Glucosylceramidase); A0A482WHA6 (Sphingomyelin phosphodiesterase); A0A482WPT8 (Uncharacterized protein); A0A482WS11 (DAGKc domain-containing protein); A0A482WV33 (Endo/exonuclease/phosphatase domain-containing protein); A0A482WVQ2 (SAM domain-containing protein); A0A482WWJ3 (Glucosylceramidase); A0A482WXC2 (Neutral ceramidase); A0A482WYZ2 (acidPPc domain-containing protein); A0A482X1H4 (Uncharacterized protein); A0A482X262 (Uncharacterized protein); A0A482X270 (Uncharacterized protein); A0A482X5D4 (Uncharacterized protein); A0A482X693 (Uncharacterized protein); A0A482X7B8 (Uncharacterized protein); A0A482X8X6 (Uncharacterized protein); A0A482XDA6 (Alkaline ceramidase); A0A482XE72 (acidPPc domain-containing protein); A0A482XJI7 (Glucosylceramidase); A0A482XK73 (PAP2_C domain-containing protein); A0A482XMY5 (DAGKc domain-containing protein); A0A482XSB9 (Non-lysosomal glucosylceramidase); A0A482XV04 (Sphingomyelin phosphodiesterase)
Sphingomyelin metabolic process, and Sphingolipid metabolism: A0A482WHA6 (Sphingomyelin phosphodiesterase); A0A482WPT8 (Uncharacterized protein); A0A482WV33 (Endo/exonuclease/phosphatase domain-containing protein); A0A482WXC2 (Neutral ceramidase); A0A482X1H4 (Uncharacterized protein); A0A482XJI7 (Glucosylceramidase); A0A482XK73 (PAP2_C domain-containing protein); A0A482XMY5 (DAGKc domain-containing protein); A0A482XSB9 (Non-lysosomal glucosylceramidase); A0A482XV04 (Sphingomyelin phosphodiesterase)
Sphingomyelin metabolic process, and N-acylsphingosine amidohydrolase activity: A0A482WV33 (Endo/exonuclease/phosphatase domain-containing protein); A0A482WXC2 (Neutral ceramidase); A0A482X1H4 (Uncharacterized protein); A0A482XK73 (PAP2_C domain-containing protein); A0A482XSB9 (Non-lysosomal glucosylceramidase)
Sphingoid metabolic process, and Sphingolipid delta-4 desaturase activity: A0A482WS11 (DAGKc domain-containing protein); A0A482WYZ2 (acidPPc domain-containing protein); A0A482X270 (Uncharacterized protein); A0A482X5D4 (Uncharacterized protein); A0A482X8X6 (Uncharacterized protein); A0A482XDA6 (Alkaline ceramidase); A0A482XE72 (acidPPc domain-containing protein)
Phosphatidylinositol transfer protein, and Depolymerisation of the Nuclear Lamina: A0A482WJT3 (Uncharacterized protein); A0A482WLK7 (Uncharacterized protein); A0A482WTF6 (Uncharacterized protein); A0A482X016 (FCP1 homology domain-containing protein); A0A482X9L5 (Uncharacterized protein); A0A482XB77 (DDHD domain-containing protein); A0A482XDT9 (FCP1 homology domain-containing protein); A0A482XDZ6 (FCP1 homology domain-containing protein); A0A482XF29 (DDHD domain-containing protein); A0A482XF35 (Uncharacterized protein); A0A482XH22 (Uncharacterized protein); A0A482XJQ6 (FCP1 homology domain-containing protein)
Phosphatidylinositol transfer protein, and Depolymerisation of the Nuclear Lamina: A0A482WJT3 (Uncharacterized protein); A0A482WLK7 (Uncharacterized protein); A0A482X016 (FCP1 homology domain-containing protein); A0A482X9L5 (Uncharacterized protein); A0A482XDZ6 (FCP1 homology domain-containing protein); A0A482XF29 (DDHD domain-containing protein)
Mixed, incl. Class I peroxisomal membrane protein import, and Acyltransferase ChoActase/COT/CPT: A0A482WG49 (WD_REPEATS_REGION domain-containing protein); A0A482WHA4 (Uncharacterized protein); A0A482WI36 (Uncharacterized protein); A0A482WIC8 (ABC transmembrane type-1 domain-containing protein); A0A482WIU7 (Uncharacterized protein); A0A482WLE0 (Uncharacterized protein); A0A482WMK8 (AAA domain-containing protein); A0A482WMW2 (TPR_REGION domain-containing protein); A0A482WPQ5 (Uncharacterized protein); A0A482WQM7 (Uncharacterized protein); A0A482WR20 (Uncharacterized protein); A0A482WR56 (Carn_acyltransf domain-containing protein); A0A482WRH6 (Uncharacterized protein); A0A482WUD0 (N-acetyltransferase domain-containing protein); A0A482WW57 (Peroxin-13_N domain-containing protein); A0A482WWE4 (Uncharacterized protein); A0A482WXR0 (Peroxisome assembly protein 12); A0A482WYC4 (Uncharacterized protein); A0A482X1A5 (Uncharacterized protein); A0A482X1M7 (Uncharacterized protein); A0A482X2T8 (SH3 domain-containing protein); A0A482X301 (Uncharacterized protein); A0A482X314 (Uncharacterized protein); A0A482X4R0 (Uncharacterized protein); A0A482X635 (Ald_Xan_dh_C2 domain-containing protein); A0A482X8M2 (ACB domain-containing protein); A0A482X935 (Uricase); A0A482X9A7 (Uncharacterized protein); A0A482XAP5 (Uncharacterized protein); A0A482XC61 (AAA domain-containing protein); A0A482XCA0 (Uncharacterized protein); A0A482XCU6 (Carn_acyltransf domain-containing protein); A0A482XDA5 (Uncharacterized protein); A0A482XDD7 (Pex14_N domain-containing protein); A0A482XET0 (Uncharacterized protein); A0A482XEY0 (Uncharacterized protein); A0A482XFA6 (Uncharacterized protein); A0A482XG11 (RING-type domain-containing protein); A0A482XGR5 (RING-type domain-containing protein); A0A482XIK5 (ACB domain-containing protein); A0A482XJ89 (Peroxisome assembly protein 12); A0A482XLK1 (Uncharacterized protein); A0A482XLZ9 (OHCU_decarbox domain-containing protein); A0A482XP46 (ACB domain-containing protein); A0A482XPL2 (TR_THY domain-containing protein); A0A482XPW8 (Glycylpeptide N-tetradecanoyltransferase); A0A482XRJ4 (SCP2 domain-containing protein); A0A482XS77 (Uncharacterized protein); A0A482XSJ4 (Peroxisomal membrane protein PEX16); A0A482XSQ9 (ABC transporter domain-containing protein); A0A482XSX9 (Uncharacterized protein); A0A482XSY3 (Carn_acyltransf domain-containing protein); A0A482XSZ0 (Carn_acyltransf domain-containing protein); A0A482XT88 (Uncharacterized protein); A0A482XU02 (Alkylglycerone-phosphate synthase)
Mixed, incl. Class I peroxisomal membrane protein import, and Acyltransferase ChoActase/COT/CPT: A0A482WG49 (WD_REPEATS_REGION domain-containing protein); A0A482WI36 (Uncharacterized protein); A0A482WIC8 (ABC transmembrane type-1 domain-containing protein); A0A482WIU7 (Uncharacterized protein); A0A482WLE0 (Uncharacterized protein); A0A482WMK8 (AAA domain-containing protein); A0A482WMW2 (TPR_REGION domain-containing protein); A0A482WPQ5 (Uncharacterized protein); A0A482WQM7 (Uncharacterized protein); A0A482WR20 (Uncharacterized protein); A0A482WR56 (Carn_acyltransf domain-containing protein); A0A482WRH6 (Uncharacterized protein); A0A482WUD0 (N-acetyltransferase domain-containing protein); A0A482WW57 (Peroxin-13_N domain-containing protein); A0A482WWE4 (Uncharacterized protein); A0A482WXR0 (Peroxisome assembly protein 12); A0A482WYC4 (Uncharacterized protein); A0A482X1A5 (Uncharacterized protein); A0A482X1M7 (Uncharacterized protein); A0A482X2T8 (SH3 domain-containing protein); A0A482X301 (Uncharacterized protein); A0A482X314 (Uncharacterized protein); A0A482X4R0 (Uncharacterized protein); A0A482X8M2 (ACB domain-containing protein); A0A482X9A7 (Uncharacterized protein); A0A482XAP5 (Uncharacterized protein); A0A482XC61 (AAA domain-containing protein); A0A482XCU6 (Carn_acyltransf domain-containing protein); A0A482XDD7 (Pex14_N domain-containing protein); A0A482XET0 (Uncharacterized protein); A0A482XEY0 (Uncharacterized protein); A0A482XFA6 (Uncharacterized protein); A0A482XG11 (RING-type domain-containing protein); A0A482XGR5 (RING-type domain-containing protein); A0A482XIK5 (ACB domain-containing protein); A0A482XJ89 (Peroxisome assembly protein 12); A0A482XLK1 (Uncharacterized protein); A0A482XP46 (ACB domain-containing protein); A0A482XPW8 (Glycylpeptide N-tetradecanoyltransferase); A0A482XRJ4 (SCP2 domain-containing protein); A0A482XS77 (Uncharacterized protein); A0A482XSJ4 (Peroxisomal membrane protein PEX16); A0A482XSQ9 (ABC transporter domain-containing protein); A0A482XSX9 (Uncharacterized protein); A0A482XSY3 (Carn_acyltransf domain-containing protein); A0A482XSZ0 (Carn_acyltransf domain-containing protein); A0A482XT88 (Uncharacterized protein); A0A482XU02 (Alkylglycerone-phosphate synthase)
Class I peroxisomal membrane protein import, and Peroxisomal transport: A0A482WG49 (WD_REPEATS_REGION domain-containing protein); A0A482WI36 (Uncharacterized protein); A0A482WIC8 (ABC transmembrane type-1 domain-containing protein); A0A482WIU7 (Uncharacterized protein); A0A482WLE0 (Uncharacterized protein); A0A482WMK8 (AAA domain-containing protein); A0A482WMW2 (TPR_REGION domain-containing protein); A0A482WPQ5 (Uncharacterized protein); A0A482WQM7 (Uncharacterized protein); A0A482WR56 (Carn_acyltransf domain-containing protein); A0A482WRH6 (Uncharacterized protein); A0A482WUD0 (N-acetyltransferase domain-containing protein); A0A482WW57 (Peroxin-13_N domain-containing protein); A0A482WWE4 (Uncharacterized protein); A0A482WXR0 (Peroxisome assembly protein 12); A0A482X1A5 (Uncharacterized protein); A0A482X1M7 (Uncharacterized protein); A0A482X2T8 (SH3 domain-containing protein); A0A482X4R0 (Uncharacterized protein); A0A482X8M2 (ACB domain-containing protein); A0A482X9A7 (Uncharacterized protein); A0A482XAP5 (Uncharacterized protein); A0A482XC61 (AAA domain-containing protein); A0A482XDD7 (Pex14_N domain-containing protein); A0A482XET0 (Uncharacterized protein); A0A482XEY0 (Uncharacterized protein); A0A482XG11 (RING-type domain-containing protein); A0A482XGR5 (RING-type domain-containing protein); A0A482XIK5 (ACB domain-containing protein); A0A482XJ89 (Peroxisome assembly protein 12); A0A482XLK1 (Uncharacterized protein); A0A482XP46 (ACB domain-containing protein); A0A482XPW8 (Glycylpeptide N-tetradecanoyltransferase); A0A482XRJ4 (SCP2 domain-containing protein); A0A482XS77 (Uncharacterized protein); A0A482XSJ4 (Peroxisomal membrane protein PEX16); A0A482XSQ9 (ABC transporter domain-containing protein); A0A482XT88 (Uncharacterized protein); A0A482XU02 (Alkylglycerone-phosphate synthase)
Class I peroxisomal membrane protein import, and Protein import into peroxisome matrix: A0A482WG49 (WD_REPEATS_REGION domain-containing protein); A0A482WI36 (Uncharacterized protein); A0A482WIC8 (ABC transmembrane type-1 domain-containing protein); A0A482WIU7 (Uncharacterized protein); A0A482WLE0 (Uncharacterized protein); A0A482WMK8 (AAA domain-containing protein); A0A482WMW2 (TPR_REGION domain-containing protein); A0A482WPQ5 (Uncharacterized protein); A0A482WR56 (Carn_acyltransf domain-containing protein); A0A482WRH6 (Uncharacterized protein); A0A482WW57 (Peroxin-13_N domain-containing protein); A0A482WWE4 (Uncharacterized protein); A0A482WXR0 (Peroxisome assembly protein 12); A0A482X1A5 (Uncharacterized protein); A0A482X1M7 (Uncharacterized protein); A0A482X2T8 (SH3 domain-containing protein); A0A482X4R0 (Uncharacterized protein); A0A482X9A7 (Uncharacterized protein); A0A482XAP5 (Uncharacterized protein); A0A482XC61 (AAA domain-containing protein); A0A482XDD7 (Pex14_N domain-containing protein); A0A482XET0 (Uncharacterized protein); A0A482XEY0 (Uncharacterized protein); A0A482XG11 (RING-type domain-containing protein); A0A482XGR5 (RING-type domain-containing protein); A0A482XIK5 (ACB domain-containing protein); A0A482XJ89 (Peroxisome assembly protein 12); A0A482XP46 (ACB domain-containing protein); A0A482XRJ4 (SCP2 domain-containing protein); A0A482XS77 (Uncharacterized protein); A0A482XSJ4 (Peroxisomal membrane protein PEX16); A0A482XSQ9 (ABC transporter domain-containing protein); A0A482XT88 (Uncharacterized protein); A0A482XU02 (Alkylglycerone-phosphate synthase)
Peroxisomal transport, and Class I peroxisomal membrane protein import: A0A482WG49 (WD_REPEATS_REGION domain-containing protein); A0A482WI36 (Uncharacterized protein); A0A482WIC8 (ABC transmembrane type-1 domain-containing protein); A0A482WIU7 (Uncharacterized protein); A0A482WLE0 (Uncharacterized protein); A0A482WMK8 (AAA domain-containing protein); A0A482WMW2 (TPR_REGION domain-containing protein); A0A482WPQ5 (Uncharacterized protein); A0A482WRH6 (Uncharacterized protein); A0A482WW57 (Peroxin-13_N domain-containing protein); A0A482WXR0 (Peroxisome assembly protein 12); A0A482X1M7 (Uncharacterized protein); A0A482X2T8 (SH3 domain-containing protein); A0A482X4R0 (Uncharacterized protein); A0A482X9A7 (Uncharacterized protein); A0A482XAP5 (Uncharacterized protein); A0A482XC61 (AAA domain-containing protein); A0A482XDD7 (Pex14_N domain-containing protein); A0A482XEY0 (Uncharacterized protein); A0A482XG11 (RING-type domain-containing protein); A0A482XGR5 (RING-type domain-containing protein); A0A482XJ89 (Peroxisome assembly protein 12); A0A482XP46 (ACB domain-containing protein); A0A482XRJ4 (SCP2 domain-containing protein); A0A482XS77 (Uncharacterized protein); A0A482XSJ4 (Peroxisomal membrane protein PEX16); A0A482XSQ9 (ABC transporter domain-containing protein); A0A482XT88 (Uncharacterized protein); A0A482XU02 (Alkylglycerone-phosphate synthase)
Protein import into peroxisome matrix: A0A482WG49 (WD_REPEATS_REGION domain-containing protein); A0A482WMW2 (TPR_REGION domain-containing protein); A0A482WW57 (Peroxin-13_N domain-containing protein); A0A482WXR0 (Peroxisome assembly protein 12); A0A482X2T8 (SH3 domain-containing protein); A0A482X9A7 (Uncharacterized protein); A0A482XDD7 (Pex14_N domain-containing protein); A0A482XG11 (RING-type domain-containing protein); A0A482XGR5 (RING-type domain-containing protein); A0A482XJ89 (Peroxisome assembly protein 12); A0A482XRJ4 (SCP2 domain-containing protein)
Protein import into peroxisome matrix: A0A482WG49 (WD_REPEATS_REGION domain-containing protein); A0A482WW57 (Peroxin-13_N domain-containing protein); A0A482WXR0 (Peroxisome assembly protein 12); A0A482XDD7 (Pex14_N domain-containing protein); A0A482XG11 (RING-type domain-containing protein); A0A482XGR5 (RING-type domain-containing protein)
SCP2 sterol-binding domain superfamily, and Protein import into peroxisome matrix, docking: A0A482WMW2 (TPR_REGION domain-containing protein); A0A482X2T8 (SH3 domain-containing protein); A0A482X9A7 (Uncharacterized protein); A0A482XJ89 (Peroxisome assembly protein 12); A0A482XRJ4 (SCP2 domain-containing protein)
Integral component of peroxisomal membrane, and Very long-chain fatty acid catabolic process: A0A482WLE0 (Uncharacterized protein); A0A482WPQ5 (Uncharacterized protein); A0A482X1M7 (Uncharacterized protein); A0A482X4R0 (Uncharacterized protein); A0A482XAP5 (Uncharacterized protein); A0A482XC61 (AAA domain-containing protein); A0A482XEY0 (Uncharacterized protein); A0A482XS77 (Uncharacterized protein); A0A482XSJ4 (Peroxisomal membrane protein PEX16); A0A482XSQ9 (ABC transporter domain-containing protein)
Peroxisomal biogenesis factor 11, and Protein import into peroxisome membrane: A0A482WLE0 (Uncharacterized protein); A0A482X4R0 (Uncharacterized protein); A0A482XAP5 (Uncharacterized protein); A0A482XS77 (Uncharacterized protein); A0A482XSJ4 (Peroxisomal membrane protein PEX16)
O-acetyltransferase activity, and Rpp14/Pop5 family: A0A482WR20 (Uncharacterized protein); A0A482WYC4 (Uncharacterized protein); A0A482X301 (Uncharacterized protein); A0A482XFA6 (Uncharacterized protein); A0A482XSX9 (Uncharacterized protein); A0A482XSY3 (Carn_acyltransf domain-containing protein)
Urate metabolic process, and Deoxynucleotide transport: A0A482X935 (Uricase); A0A482XCA0 (Uncharacterized protein); A0A482XDA5 (Uncharacterized protein); A0A482XLZ9 (OHCU_decarbox domain-containing protein); A0A482XPL2 (TR_THY domain-containing protein)
Rab-GAP-TBC domain superfamily, and Mitochondria fission 1 protein: A0A482WS90 (Rab-GAP TBC domain-containing protein); A0A482WTD5 (Mitochondrial fission 1 protein); A0A482X0K6 (Rab-GAP TBC domain-containing protein); A0A482X0U9 (PH_RBD domain-containing protein); A0A482X482 (Rab-GAP TBC domain-containing protein); A0A482X5L5 (Rab-GAP TBC domain-containing protein); A0A482X8P9 (Mitochondrial fission 1 protein); A0A482X8S7 (Rab-GAP TBC domain-containing protein); A0A482XA62 (Uncharacterized protein); A0A482XKX2 (Uncharacterized protein); A0A482XQ83 (WD_REPEATS_REGION domain-containing protein); A0A482XSQ1 (Kinesin motor domain-containing protein)
Mitochondria fission 1 protein, and Rab-GTPase-TBC domain: A0A482WTD5 (Mitochondrial fission 1 protein); A0A482X0K6 (Rab-GAP TBC domain-containing protein); A0A482X0U9 (PH_RBD domain-containing protein); A0A482X5L5 (Rab-GAP TBC domain-containing protein); A0A482X8P9 (Mitochondrial fission 1 protein)
Ephrin signaling: A0A482X064 (Non-specific serine/threonine protein kinase); A0A482X464 (Protein kinase domain-containing protein); A0A482X4P1 (CRIB domain-containing protein); A0A482XA76 (Uncharacterized protein); A0A482XKM8 (Uncharacterized protein); A0A482XN56 (PH domain-containing protein)
Mixed, incl. Polyamine metabolic process, and Serotonin and melatonin biosynthesis: A0A482WE59 (Uncharacterized protein); A0A482WFI5 (PABS domain-containing protein); A0A482WIA5 (Amino_oxidase domain-containing protein); A0A482WIJ3 (PABS domain-containing protein); A0A482WLQ4 (Amino_oxidase domain-containing protein); A0A482WMH8 (PABS domain-containing protein); A0A482WNU7 (Methyltransferase-like protein); A0A482WVJ3 (Uncharacterized protein); A0A482WYH1 (Amino_oxidase domain-containing protein); A0A482X2X9 (Uncharacterized protein); A0A482X3L5 (N-acetyltransferase domain-containing protein); A0A482X4G6 (Uncharacterized protein); A0A482X515 (Uncharacterized protein); A0A482X5G6 (Uncharacterized protein); A0A482X6E7 (Methyltranfer_dom domain-containing protein); A0A482X701 (Uncharacterized protein); A0A482X7F7 (Uncharacterized protein); A0A482X8I0 (Uncharacterized protein); A0A482X9Y2 (Amino_oxidase domain-containing protein); A0A482XA61 (Amino_oxidase domain-containing protein); A0A482XB24 (PABS domain-containing protein); A0A482XBC6 (Uncharacterized protein); A0A482XC89 (Amino_oxidase domain-containing protein); A0A482XCG5 (Aldedh domain-containing protein); A0A482XDV0 (Amino_oxidase domain-containing protein); A0A482XE69 (Uncharacterized protein); A0A482XF44 (Uncharacterized protein); A0A482XJ08 (Protein-lysine N-methyltransferase LSTR_LSTR010595); A0A482XJT0 (S-adenosylmethionine decarboxylase proenzyme); A0A482XLJ8 (Uncharacterized protein); A0A482XN27 (Uncharacterized protein); A0A482XNR6 (Protein-lysine N-methyltransferase LSTR_LSTR009099); A0A482XP18 (Uncharacterized protein); A0A482XQB3 (Uncharacterized protein); A0A482XSZ7 (Uncharacterized protein); A0A482XU25 (Amino_oxidase domain-containing protein)
Mixed, incl. Serotonin and melatonin biosynthesis, and Lysine methyltransferase: A0A482WE59 (Uncharacterized protein); A0A482WNU7 (Methyltransferase-like protein); A0A482WVJ3 (Uncharacterized protein); A0A482X2X9 (Uncharacterized protein); A0A482X3L5 (N-acetyltransferase domain-containing protein); A0A482X4G6 (Uncharacterized protein); A0A482X515 (Uncharacterized protein); A0A482X5G6 (Uncharacterized protein); A0A482X6E7 (Methyltranfer_dom domain-containing protein); A0A482X701 (Uncharacterized protein); A0A482X8I0 (Uncharacterized protein); A0A482XBC6 (Uncharacterized protein); A0A482XCG5 (Aldedh domain-containing protein); A0A482XE69 (Uncharacterized protein); A0A482XF44 (Uncharacterized protein); A0A482XJ08 (Protein-lysine N-methyltransferase LSTR_LSTR010595); A0A482XLJ8 (Uncharacterized protein); A0A482XN27 (Uncharacterized protein); A0A482XNR6 (Protein-lysine N-methyltransferase LSTR_LSTR009099); A0A482XSZ7 (Uncharacterized protein)
Mixed, incl. Serotonin and melatonin biosynthesis, and Lysine methyltransferase: A0A482WVJ3 (Uncharacterized protein); A0A482X3L5 (N-acetyltransferase domain-containing protein); A0A482X515 (Uncharacterized protein); A0A482X5G6 (Uncharacterized protein); A0A482X701 (Uncharacterized protein); A0A482X8I0 (Uncharacterized protein); A0A482XBC6 (Uncharacterized protein); A0A482XCG5 (Aldedh domain-containing protein); A0A482XE69 (Uncharacterized protein); A0A482XF44 (Uncharacterized protein); A0A482XJ08 (Protein-lysine N-methyltransferase LSTR_LSTR010595); A0A482XLJ8 (Uncharacterized protein); A0A482XN27 (Uncharacterized protein); A0A482XNR6 (Protein-lysine N-methyltransferase LSTR_LSTR009099); A0A482XSZ7 (Uncharacterized protein)
